Pantothenate and CoA biosynthesis - Bombyx mandarina (wild silkworm)
KEGG pathway bman00770
Organism: Bombyx mandarina (wild silkworm) (Eukaryotes > Animals > Insects > Lepidoptera)
The steps and any description are KEGG's general ones. This genome's genes are matched to them by orthology.
Class: Metabolism > Metabolism of cofactors and vitamins

[Coenzyme A biosynthesis, pantothenate => CoA (module M00120, complete in this genome)]
1. Pantothenate => D-4'-Phosphopantothenate. ATP + Pantothenate <=> ADP + D-4'-Phosphopantothenate (R03018, EC 2.7.1.33). Catalysed by type II pantothenate kinase: 114241632, fbl (114243517).
2. D-4'-Phosphopantothenate => (R)-4'-Phosphopantothenoyl-L-cysteine. ATP + D-4'-Phosphopantothenate + L-Cysteine <=> AMP + Diphosphate + (R)-4'-Phosphopantothenoyl-L-cysteine (R04230, EC 6.3.2.51). Catalysed by phosphopantothenate---cysteine ligase (ATP): Ppcs (114239951).
3. (R)-4'-Phosphopantothenoyl-L-cysteine => Pantetheine 4'-phosphate. (R)-4'-Phosphopantothenoyl-L-cysteine <=> Pantetheine 4'-phosphate + CO2 (R03269, EC 4.1.1.36). Catalysed by phosphopantothenoylcysteine decarboxylase: Ppcdc (114247258).
4. Pantetheine 4'-phosphate <=> Dephospho-CoA. ATP + Pantetheine 4'-phosphate <=> Diphosphate + Dephospho-CoA (R03035, EC 2.7.7.3). Catalysed by phosphopantetheine adenylyltransferase / dephospho-CoA kinase: Ppat-Dpck (114251317).
5. Dephospho-CoA => CoA. ATP + Dephospho-CoA <=> ADP + CoA (R00130, EC 2.7.1.24). Catalysed by phosphopantetheine adenylyltransferase / dephospho-CoA kinase: Ppat-Dpck.

[Pyrimidine degradation, uracil => beta-alanine, thymine => 3-aminoisobutanoate (module M00046, complete in this genome)]
1. Uracil <=> 5,6-Dihydrouracil. 5,6-Dihydrouracil + NADP+ <=> Uracil + NADPH + H+ (R00978, EC 1.3.1.2). Catalysed by dihydropyrimidine dehydrogenase (NADP+): su(r) (114240581).
2. 5,6-Dihydrouracil => 3-Ureidopropionate. 5,6-Dihydrouracil + H2O <=> 3-Ureidopropionate (R02269, EC 3.5.2.2). Catalysed by dihydropyrimidinase: CRMP (114239598).
3. 3-Ureidopropionate => beta-Alanine. 3-Ureidopropionate + H2O <=> beta-Alanine + CO2 + Ammonia (R00905, EC 3.5.1.6). Catalysed by beta-ureidopropionase: 114240245, 114243224.
4. New starting compound: Thymine => (R)-5,6-Dihydrothymine. (R)-5,6-Dihydrothymine + NADP+ <=> Thymine + NADPH + H+ (R01415, EC 1.3.1.2). Catalysed by dihydropyrimidine dehydrogenase (NADP+): su(r).
5. (R)-5,6-Dihydrothymine => (R)-3-Ureidoisobutyrate. (R)-5,6-Dihydrothymine + H2O <=> (R)-3-Ureidoisobutyrate (R03055, EC 3.5.2.2). Catalysed by dihydropyrimidinase: CRMP.
6. (R)-3-Ureidoisobutyrate => (R)-3-Amino-2-methylpropanoate. (R)-3-Ureidoisobutyrate + H2O <=> (R)-3-Amino-2-methylpropanoate + CO2 + Ammonia (R04666, EC 3.5.1.6). Catalysed by beta-ureidopropionase: 114240245, 114243224.

[Further reactions]
  L-Valine <=> 3-Methyl-2-oxobutanoic acid. L-Valine + 2-Oxoglutarate <=> 3-Methyl-2-oxobutanoic acid + L-Glutamate (R01214, EC 2.6.1.42). Catalysed by branched-chain amino acid aminotransferase: Bcat (114247658).
  L-Aspartate => beta-Alanine. L-Aspartate <=> beta-Alanine + CO2 (R00489, EC 4.1.1.11). Catalysed by sulfinoalanine decarboxylase / aspartate 1-decarboxylase: black (114243294), 114249519.
  3-Aminopropanal => beta-Alanine. 3-Aminopropanal + NAD+ + H2O <=> beta-Alanine + NADH + H+ (R00904, EC 1.2.1.3). Catalysed by aldehyde dehydrogenase (NAD+): 114239429, 114239779, Aldh (114251112), 114252045, 114252046.
  Pantetheine => Pantetheine 4'-phosphate. ATP + Pantetheine <=> ADP + Pantetheine 4'-phosphate (R02971, EC 2.7.1.33). Catalysed by type II pantothenate kinase: 114241632, fbl.
  N-((R)-Pantothenoyl)-L-cysteine => (R)-4'-Phosphopantothenoyl-L-cysteine. ATP + N-((R)-Pantothenoyl)-L-cysteine <=> ADP + (R)-4'-Phosphopantothenoyl-L-cysteine (R04391, EC 2.7.1.33). Catalysed by type II pantothenate kinase: 114241632, fbl.

[Modules complete in this genome]
  Pyrimidine degradation, uracil => beta-alanine, thymine => 3-aminoisobutanoate (M00046)
  Coenzyme A biosynthesis, pantothenate => CoA (M00120)
